Oxidative phosphorylation - Rhizobium johnstonii
KEGG pathway rle00190
Organism: Rhizobium johnstonii (Prokaryotes > Bacteria > Alphaproteobacteria > Rhizobium)
Genes are placed on KEGG's reference pathway by orthology. The organism may not use every step.
Class: Metabolism > Energy metabolism

[Reactions]
  Succinate + Quinone => Fumarate + Hydroquinone. Quinone + Succinate <=> Hydroquinone + Fumarate (R02164, EC 1.3.5.1). Catalysed by succinate dehydrogenase flavoprotein subunit: sdhA (RL4444); succinate dehydrogenase iron-sulfur subunit: sdhB (RL4443); succinate dehydrogenase cytochrome b subunit: sdhC (RL4446); succinate dehydrogenase membrane anchor subunit: sdhD (RL4445).
  Ubiquinone + NADH + H+ => Ubiquinol + NAD+. Ubiquinone + NADH + H+ + 4 H+ <=> Ubiquinol + NAD+ + 4 H+ (R11945, EC 7.1.1.2). Catalysed by NADH-quinone oxidoreductase subunit A: nqo1 (RL1700); NADH-quinone oxidoreductase subunit B: nqo6 (RL1701); NADH-quinone oxidoreductase subunit C: nqo5 (RL1702); NADH-quinone oxidoreductase subunit D: nqo4 (RL1703); NADH-quinone oxidoreductase subunit E: RL1706, nqo2 (RL1704); NADH-quinone oxidoreductase subunit F: nqo1 (RL1705); NADH-quinone oxidoreductase subunit G: nqo3 (RL1707); NADH-quinone oxidoreductase subunit H: nuoH (RL1708); NADH-quinone oxidoreductase subunit I: nuoI (RL1709); NADH-quinone oxidoreductase subunit J: nqo10 (RL1710); NADH-quinone oxidoreductase subunit K: nuoK (RL1711); NADH-quinone oxidoreductase subunit L: nqo14 (RL1712); NADH-quinone oxidoreductase subunit M: nuoM (RL1713); NADH-quinone oxidoreductase subunit N: nuoN (RL1714).

[Other genes on the map]
  RL3214: putative transmembrane NADH dehydrogenase [K03885; EC 1.6.5.9]
  petA (RL3486): putative ubiquinol-cytochrome c reductase iron-sulfur subunit [K00411; EC 7.1.1.8]
  petB (RL3485): putative cytochrome b [K00412]
  petC (RL3484): putative cytochrome c1 precursor [K00413]
  ctaB (RL1023): putative protoheme IX farnesyltransferase (heme o synthase) [K02257; EC 2.5.1.141]
  cyoDp11 (pRL110039): putative cytochrome o ubiquinol oxidase protein CyoD [K02300]
  cyoC (RL3042): putative transmembrane cytochrome oxidase subunit [K02276; EC 7.1.1.9]
  ctaE2 (RL3043): putative cytochrome c oxidase subunit III [K02276; EC 7.1.1.9]
  ctaE (RL1026): putative cytochrome c oxidase polypeptide III (cytochrome aa3 subunit 3) [K02276; EC 7.1.1.9]
  ctaD2 (RL3044): putative cytochrome c oxidase subunit I [K02274; EC 7.1.1.9]
  ctaD (RL1022): putative cytochrome c oxidase polypeptide I (cytochrome aa3 subunit 1) [K02274; EC 7.1.1.9]
  ctaC2 (RL3045): putative cytochrome c oxidase subunit II [K02275; EC 7.1.1.9]
  ctaC (RL1021): putative cytochrome c oxidase polypeptide II precursor (cytochrome aa3 subunit 2) [K02275; EC 7.1.1.9]
  ctaG (RL1025): putative cytochrome c oxidase assembly protein [K02258]
  cox15 (RL1666): putative transmembrane heme A synthase [K02259; EC 1.17.99.9]
  fixN2 (pRL90018): putative cytochrome oxidase transmembrane component FixN [K00404; EC 7.1.1.9]
  fixN1 (pRL100205): putative transmembrane cytochrome oxidase subunit [K00404; EC 7.1.1.9]
  fixN3 (RL0536): putative cytochrome cbb3 oxidase subunit [K00404; EC 7.1.1.9]
  fixO2 (pRL90017): putative transmembrane cytochrome c oxidase fixO protein [K00405]
  fixO1 (pRL100206): putative cytochrome oxidase subunit [K00405]
  fixO3 (RL0535): putative FixO cytochrome-cbb3 oxidase subunit [K00405]
  fixQ1 (pRL100206A): putative component of cytochrome oxidase [K00407]
  fixQ3 (RL0533A): putative cbb3 cytochrome oxidase subunit FixQ protein [K00407]
  fixP2 (pRL90016): putative cytochrome oxidase component cytochrome c protein [K00406]
  fixP1 (pRL100207): putative cytochrome oxidase subunit [K00406]
  fixP3 (RL0534): putative membrane-anchored cbb3 cytochrome oxidase subunit [K00406]
  cyoCp11 (pRL110040): putative cytochrome o ubiquinol oxidase subunit III [K02299]
  cyoBp11 (pRL110041): putative ubiquinol oxidase polypeptide I [K02298; EC 7.1.1.3]
  cyoAp11 (pRL110042): putative ubiquinol oxidase polypeptide II precursor [K02297; EC 7.1.1.3]
  pRL90278: putative transmembrane cytochrome D ubiquinol oxidase subunit I [K00425; EC 7.1.1.7]
  cbdB (pRL90279): putative transmembrane cytochrome bd-II oxidase subunit II [K00426; EC 7.1.1.7]
  cytochrome c (RL2498): putative cytochrome c [K08738]
  cytochrome c (RL3046): putative exported cytochrome c [K08738]
  cycM (RL0141): memmbrane-bound cytochrome c [K08738]
  atpA (RL4409): putative ATP synthase alpha chain [K02111; EC 7.1.2.2, 7.2.2.1]
  atpD (RL4407): putative ATP synthase beta chain [K02112; EC 7.1.2.2, 7.2.2.1]
  atpG (RL4408): putative ATP synthase gamma chain (ec 3.6.3.14) [K02115]
  atpH (RL4410): putative ATP synthase delta chain [K02113]
  atpC (RL4405): putative ATP synthase epsilon chain [K02114]
  atpB (RL0925): putative ATP synthase subunit a [K02108]
  atpG2 (RL0927): putative ATP synthase B' chain (ec 3.6.3.14) (subunit II) [K02109]
  atpF (RL0928): putative ATP synthase sub unit b [K02109]
  atpE (RL0926): ATP synthase subunit c [K02110]
  ppa (RL4504): putative inorganic pyrophosphatase [K01507; EC 3.6.1.1]
  ppk (RL1599): putative polyphosphate kinase [K00937; EC 2.7.4.1]
  RL0539: conserved hypothetical protein [K22468; EC 2.7.4.34]
  pRL100445: conserved hypothetical protein [K22468; EC 2.7.4.34]
  RL2867: conserved hypothetical protein [K22468; EC 2.7.4.34]

[Modules complete in this genome]
  Cytochrome c oxidase, cbb3-type (M00156)
  NADH:quinone oxidoreductase, prokaryotes (M00144)
  Succinate dehydrogenase, prokaryotes (M00149)
  Cytochrome bc1 complex respiratory unit (M00151)
  Cytochrome c oxidase, prokaryotes (M00155)
  Cytochrome o ubiquinol oxidase (M00417)
  F-type ATPase, prokaryotes and chloroplasts (M00157)
